# Pantothenate and CoA biosynthesis - Vibrio gazogenes
KEGG pathway vga00770
Organism: Vibrio gazogenes (Prokaryotes > Bacteria > other Gammaproteobacteria > Vibrio)
The steps and any description are KEGG's general ones. This genome's genes are matched to them by orthology.
Class: Metabolism > Metabolism of cofactors and vitamins

Coenzyme A biosynthesis, pantothenate => CoA (module M00120, complete in this genome)
(1) Pantothenate => D-4'-Phosphopantothenate. ATP + Pantothenate <=> ADP + D-4'-Phosphopantothenate (R03018, EC 2.7.1.33). Catalysed by type I pantothenate kinase: BSQ33_07315.
(2) D-4'-Phosphopantothenate => (R)-4'-Phosphopantothenoyl-L-cysteine. CTP + D-4'-Phosphopantothenate + L-Cysteine <=> CMP + Diphosphate + (R)-4'-Phosphopantothenoyl-L-cysteine (R04231, EC 6.3.2.5). Catalysed by phosphopantothenoylcysteine decarboxylase / phosphopantothenate---cysteine ligase: BSQ33_09665.
(3) (R)-4'-Phosphopantothenoyl-L-cysteine => Pantetheine 4'-phosphate. (R)-4'-Phosphopantothenoyl-L-cysteine <=> Pantetheine 4'-phosphate + CO2 (R03269, EC 4.1.1.36). Catalysed by phosphopantothenoylcysteine decarboxylase / phosphopantothenate---cysteine ligase: BSQ33_09665.
(4) Pantetheine 4'-phosphate <=> Dephospho-CoA. ATP + Pantetheine 4'-phosphate <=> Diphosphate + Dephospho-CoA (R03035, EC 2.7.7.3). Catalysed by pantetheine-phosphate adenylyltransferase: BSQ33_09700.
(5) Dephospho-CoA => CoA. ATP + Dephospho-CoA <=> ADP + CoA (R00130, EC 2.7.1.24). Catalysed by dephospho-CoA kinase: BSQ33_11505.

Pantothenate biosynthesis, valine/L-aspartate => pantothenate (module M00119, partly present)
(1) L-Valine <=> 3-Methyl-2-oxobutanoic acid. L-Valine + 2-Oxoglutarate <=> 3-Methyl-2-oxobutanoic acid + L-Glutamate (R01214, EC 2.6.1.42). Catalysed by branched-chain amino acid aminotransferase: BSQ33_00370, BSQ33_09065, BSQ33_21070.
(2) 3-Methyl-2-oxobutanoic acid => 2-Dehydropantoate. 5,10-Methylenetetrahydrofolate + 3-Methyl-2-oxobutanoic acid + H2O <=> Tetrahydrofolate + 2-Dehydropantoate (R01226, EC 2.1.2.11). Catalysed by 3-methyl-2-oxobutanoate hydroxymethyltransferase: BSQ33_11690.
(3) 2-Dehydropantoate <=> (R)-Pantoate. (R)-Pantoate + NADP+ <=> 2-Dehydropantoate + NADPH + H+ (R02472, EC 1.1.1.169). Catalysed by 2-dehydropantoate 2-reductase: BSQ33_04950.
(4) New starting compound: L-Aspartate => beta-Alanine. L-Aspartate <=> beta-Alanine + CO2 (R00489, EC 4.1.1.11). Catalysed by aspartate 1-decarboxylase: BSQ33_15645.
(5) (R)-Pantoate + beta-Alanine => Pantothenate. ATP + (R)-Pantoate + beta-Alanine <=> AMP + Diphosphate + Pantothenate (R02473, EC 6.3.2.1). Catalysed by pantoate--beta-alanine ligase: BSQ33_11685.

Further reactions
- Pantetheine 4'-phosphate <=> Dephospho-CoA. Dephospho-CoA + H2O <=> Pantetheine 4'-phosphate + AMP (R03036, EC 3.6.1.9). Catalysed by nucleoside triphosphate diphosphatase: BSQ33_11375.
- CoA + Apo-[acyl-carrier protein] => Acyl-carrier protein + Adenosine 3',5'-bisphosphate. CoA + Apo-[acyl-carrier protein] <=> Adenosine 3',5'-bisphosphate + Acyl-carrier protein (R01625, EC 2.7.8.7, 2.7.8.-). Catalysed by holo-[acyl-carrier protein] synthase: BSQ33_11355; 4'-phosphopantetheinyl transferase: BSQ33_01010.
- Acyl-carrier protein => Pantetheine 4'-phosphate + Apo-[acyl-carrier protein]. Acyl-carrier protein + H2O <=> Pantetheine 4'-phosphate + Apo-[acyl-carrier protein] (R01623, EC 3.1.4.14). Catalysed by acyl carrier protein phosphodiesterase: BSQ33_15845.
- Pyruvate => (S)-2-Acetolactate. (S)-2-Acetolactate + CO2 <=> 2 Pyruvate (R00226, EC 2.2.1.6). Catalysed by acetolactate synthase I/II/III large subunit: BSQ33_09075, BSQ33_13905, BSQ33_08445, BSQ33_11195; acetolactate synthase I/III small subunit: BSQ33_11200; acetolactate synthase II small subunit: BSQ33_09070.
- (S)-2-Acetolactate => (R)-2,3-Dihydroxy-3-methylbutanoate. (R)-2,3-Dihydroxy-3-methylbutanoate + NADP+ <=> (S)-2-Acetolactate + NADPH + H+ (R04439, EC 1.1.1.86). Catalysed by ketol-acid reductoisomerase: BSQ33_09235.
- (R)-2,3-Dihydroxy-3-methylbutanoate => 3-Methyl-2-oxobutanoic acid. (R)-2,3-Dihydroxy-3-methylbutanoate <=> 3-Methyl-2-oxobutanoic acid + H2O (R04441, EC 4.2.1.9). Catalysed by dihydroxy-acid dehydratase: BSQ33_09060.
- Pantetheine => Pantetheine 4'-phosphate. ATP + Pantetheine <=> ADP + Pantetheine 4'-phosphate (R02971, EC 2.7.1.33). Catalysed by type I pantothenate kinase: BSQ33_07315.
- N-((R)-Pantothenoyl)-L-cysteine => (R)-4'-Phosphopantothenoyl-L-cysteine. ATP + N-((R)-Pantothenoyl)-L-cysteine <=> ADP + (R)-4'-Phosphopantothenoyl-L-cysteine (R04391, EC 2.7.1.33). Catalysed by type I pantothenate kinase: BSQ33_07315.

Modules complete in this genome
- Valine/isoleucine biosynthesis, pyruvate => valine / 2-oxobutanoate => isoleucine (M00019)
- Coenzyme A biosynthesis, pantothenate => CoA (M00120)
